Propanoate degradation in Bradyrhizobium neotropicale

Class: Organic acid metabolism. Proteins placed by automatic annotation (unreviewed entries).

Member: methylisocitrate lyase (EC 4.1.3.30). Genes: AXW67_02660 (A0A176ZG47)
  (2S,3R)-3-hydroxybutane-1,2,3-tricarboxylate = pyruvate + succinate [RHEA:16809]
